Biotin biosynthesis in Pseudohongiella spirulinae KCTC 32221

Genome GCF_001444425.1 (Gammaproteobacteria); 7 of 8 orthologous groups present.

- UbiE, Ubiquinone/menaquinone biosynthesis C-methylase UbiE/MenG (COG2226): PS2015_RS00445 (WP_058020318.1, 328 aa), PS2015_RS00770 (WP_058020375.1, 216 aa), PS2015_RS03145 (WP_058023115.1, 289 aa), PS2015_RS05445 (WP_058021272.1, 209 aa), PS2015_RS06495 (WP_058021453.1, 266 aa), PS2015_RS07220 (WP_058021580.1, 277 aa), PS2015_RS10480 (WP_058022195.1, 247 aa), PS2015_RS13530 (WP_058022725.1, 257 aa)
- CypX, Cytochrome P450 (COG2124; EC 1.14.14.46): PS2015_RS14465 (WP_082628165.1, 421 aa)
  a C2-C8-saturated long-chain fatty acyl-[ACP] + 2 reduced [flavodoxin] + 3 O2 = 6-carboxyhexanoyl-[ACP] + a fatty aldehyde + 2 oxidized [flavodoxin] + 3 H2O + 3 H(+)
- BioF, 7-keto-8-aminopelargonate synthetase (COG0156; EC 2.3.1.47): PS2015_RS13425 (WP_237113332.1, 406 aa)
  6-carboxyhexanoyl-[ACP] + L-alanine + H(+) = (8S)-8-amino-7-oxononanoate + holo-[ACP] + CO2
- BioA, Adenosylmethionine-8-amino-7-oxononanoate aminotransferase (COG0161; EC 2.6.1.62): PS2015_RS08645 (WP_058021825.1, 451 aa), PS2015_RS13440 (WP_058022709.1, 435 aa)
  (8S)-8-amino-7-oxononanoate + S-adenosyl-L-methionine = S-adenosyl-4-methylsulfanyl-2-oxobutanoate + (7R,8S)-7,8-diammoniononanoate
- BioD, Dethiobiotin synthetase (COG0132; EC 6.3.3.3): PS2015_RS13420 (WP_058022706.1, 230 aa)
  (7R,8S)-7,8-diammoniononanoate + CO2 + ATP = (4R,5S)-dethiobiotin + ADP + phosphate + 3 H(+)
- BioB, Biotin synthase (COG0502; EC 2.8.1.6): PS2015_RS13430 (WP_058022707.1, 332 aa)
  (4R,5S)-dethiobiotin + (sulfur carrier)-SH + 2 reduced [2Fe-2S]-[ferredoxin] + 2 S-adenosyl-L-methionine = (sulfur carrier)-H + biotin + 2 5'-deoxyadenosine + 2 L-methionine + 2 oxidized [2Fe-2S]-[ferredoxin]
- BirA2, Biotin-protein ligase (COG0340; EC 6.3.4.15): PS2015_RS12395 (WP_058022529.1, 326 aa)
  biotin + L-lysyl-[protein] + ATP = N(6)-biotinyl-L-lysyl-[protein] + AMP + diphosphate + H(+)
Not found in this genome: BioW (COG1424)
